# beta-Alanine metabolism - Granulicella mallensis
KEGG pathway gma00410
Organism: Granulicella mallensis (Prokaryotes > Bacteria > Acidobacteriota > Granulicella)
The steps and any description are KEGG's general ones. This genome's genes are matched to them by orthology.
Class: Metabolism > Metabolism of other amino acids

Pyrimidine degradation, uracil => beta-alanine, thymine => 3-aminoisobutanoate (module M00046, complete in this genome)
(1) Uracil <=> 5,6-Dihydrouracil. 5,6-Dihydrouracil + NAD+ <=> Uracil + NADH + H+ (R00977, EC 1.3.1.1). Catalysed by dihydropyrimidine dehydrogenase (NAD+) subunit PreT: AciX8_2687; dihydropyrimidine dehydrogenase (NAD+) subunit PreA: AciX8_2686.
(2) 5,6-Dihydrouracil <=> 3-Ureidopropionate. 5,6-Dihydrouracil + H2O <=> 3-Ureidopropionate (R02269, EC 3.5.2.2). Catalysed by dihydropyrimidinase: AciX8_2685.
(3) 3-Ureidopropionate <=> beta-Alanine. 3-Ureidopropionate + H2O <=> beta-Alanine + CO2 + Ammonia (R00905, EC 3.5.1.6). Catalysed by beta-ureidopropionase / N-carbamoyl-L-amino-acid hydrolase: AciX8_2688.
(4) New starting compound: Thymine => (R)-5,6-Dihydrothymine. (R)-5,6-Dihydrothymine + NAD+ <=> Thymine + NADH + H+ (R11026, EC 1.3.1.1). Catalysed by dihydropyrimidine dehydrogenase (NAD+) subunit PreT: AciX8_2687; dihydropyrimidine dehydrogenase (NAD+) subunit PreA: AciX8_2686.
(5) (R)-5,6-Dihydrothymine => (R)-3-Ureidoisobutyrate. (R)-5,6-Dihydrothymine + H2O <=> (R)-3-Ureidoisobutyrate (R03055, EC 3.5.2.2). Catalysed by dihydropyrimidinase: AciX8_2685.
(6) (R)-3-Ureidoisobutyrate => (R)-3-Amino-2-methylpropanoate. (R)-3-Ureidoisobutyrate + H2O <=> (R)-3-Amino-2-methylpropanoate + CO2 + Ammonia (R04666, EC 3.5.1.6). Catalysed by beta-ureidopropionase / N-carbamoyl-L-amino-acid hydrolase: AciX8_2688.

Further reactions
- 3-Oxopropanoate => Acetyl-CoA. 3-Oxopropanoate + CoA + NAD+ <=> Acetyl-CoA + CO2 + NADH + H+ (R00705, EC 1.2.1.18, 1.2.1.27). Catalysed by malonate-semialdehyde dehydrogenase (acetylating) / methylmalonate-semialdehyde dehydrogenase: AciX8_1367.
- 3-Oxopropanoate => Acetyl-CoA. 3-Oxopropanoate + CoA + NADP+ <=> Acetyl-CoA + CO2 + NADPH + H+ (R00706, EC 1.2.1.18). Catalysed by malonate-semialdehyde dehydrogenase (acetylating) / methylmalonate-semialdehyde dehydrogenase: AciX8_1367.
- beta-Alanine <=> 3-Oxopropanoate. beta-Alanine + 2-Oxoglutarate <=> 3-Oxopropanoate + L-Glutamate (R00908, EC 2.6.1.19, 2.6.1.55). Catalysed by 4-aminobutyrate aminotransferase: AciX8_1960; taurine---2-oxoglutarate transaminase: AciX8_2683.
- beta-Alanine => Pantothenate. ATP + (R)-Pantoate + beta-Alanine <=> AMP + Diphosphate + Pantothenate (R02473, EC 6.3.2.1). Catalysed by pantoate--beta-alanine ligase: AciX8_1435.
- L-Aspartate => beta-Alanine. L-Aspartate <=> beta-Alanine + CO2 (R00489, EC 4.1.1.11). Catalysed by aspartate 1-decarboxylase: AciX8_3274.
- 3-Aminopropanal => beta-Alanine. 3-Aminopropanal + NAD+ + H2O <=> beta-Alanine + NADH + H+ (R00904, EC 1.2.1.3). Catalysed by aldehyde dehydrogenase (NAD+): AciX8_3408.
- 4-Aminobutyraldehyde => 4-Aminobutanoate. 4-Aminobutyraldehyde + NAD+ + H2O <=> 4-Aminobutanoate + NADH + H+ (R02549, EC 1.2.1.3). Catalysed by aldehyde dehydrogenase (NAD+): AciX8_3408.

Compounds on the reference map, across all species
Acetyl-CoA; L-Aspartate; Malonyl-CoA; beta-Alanine; Propanoyl-CoA; Uracil; L-Histidine; 3-Oxopropanoate; Spermidine; 4-Aminobutanoate; Malonate; Carnosine; 5,6-Dihydrouracil; 4-Aminobutyraldehyde; Spermine; Propynoate; Pantothenate; Propenoyl-CoA; 1,3-Diaminopropane; 3-Hydroxypropanoate; N-Acetyl-beta-alanine; beta-Alanyl-N(pi)-methyl-L-histidine; beta-Alanyl-CoA; 3-Ureidopropionate; D-4'-Phosphopantothenate; Quinolinate; beta-Alanyl-L-arginine; beta-Alanyl-L-lysine; 3-Aminopropanal; 3-Hydroxypropionyl-CoA; beta-Nitropropanoate; 3-Aminopropiononitrile

Modules complete in this genome
- Pyrimidine degradation, uracil => beta-alanine, thymine => 3-aminoisobutanoate (M00046)

Related pathways
- Fatty acid biosynthesis; Pyrimidine metabolism; Alanine, aspartate and glutamate metabolism; Arginine and proline metabolism; Cyanoamino acid metabolism; Propanoate metabolism; Pantothenate and CoA biosynthesis
